Organism: Quercus suber

Inferred computationally, by protein orthology, from the curated rice pathway; names of forms and residue numbers follow that pathway's proteins.

Steps in order:

1. Ent-kaurene oxidase
Inputs: ent-kaur-16-ene + O2 + NADPH + H+
Outputs: H2O + NADP+ + ent-kaur-16-en-19-ol
Location: cytosol
Where:
  ent-kaur-16-ene = ent-kaurene
Followed by: step 2

2. ent-kaur-16-en-19-ol+NADPH+H++O2->ent-kaur-16-en-19-al+NADP++H2O
Inputs: ent-kaur-16-en-19-ol + NADPH + H+ + O2
Outputs: ent-kaur-16-en-19-al + NADP+ + H2O
Location: cytosol
Followed by: step 3

3. ent-kaur-16-en-19-al+NADPH+H++O2->ent-kaurenoate+NADP++H2O
Inputs: ent-kaur-16-en-19-al + NADPH + H+ + O2
Outputs: ent-kaurenoate + NADP+ + H2O
Location: cytosol
Catalyst: Ent-kaurene oxidase [endoplasmic reticulum membrane], ent-kaurene oxidase activity (EC 1.14.14.86)
Where:
  ent-kaurenoate = ent-kaur-16-en-19-oic acid
  Ent-kaurene oxidase = any of Homologues of ent-kaurene oxidase
  Homologues of ent-kaurene oxidase = any of LOC112032780, LOC112032781, gene-CFP56_26588
Followed by: step 4

4. Ent-kaurenoic acid oxidase
Inputs: ent-kaurenoate + O2 + NADPH + H+
Outputs: ent-7-alpha-hydroxykaurenoate + H2O + NADP+
Location: cytosol
Catalyst: gene-CFP56_17602, ent-kaurenoic acid monooxygenase activity (EC 1.14.14.107)
Where:
  ent-7-alpha-hydroxykaurenoate = ent-7alpha-hydroxykaur-16-en-19-oic acid
Followed by: step 5

5. ent-7-alpha-hydroxykaurenoate+NADPH+H++O2->GA12-aldehyde+NADP++H2O
Inputs: ent-7-alpha-hydroxykaurenoate + NADPH + H+ + O2
Outputs: GA12-aldehyde + NADP+ + H2O
Location: cytosol
Catalyst: gene-CFP56_17602, obsolete ent-7-alpha-hydroxykaurenoate oxidase activity
Where:
  GA12-aldehyde = gibberellin A12 aldehyde
Followed by: step 6

6. GA12-aldehyde+NADPH+O2->GA12+NADP++H2O
Inputs: GA12-aldehyde + NADPH + H+ + O2
Outputs: GA12 + NADP+ + H2O
Location: cytosol
Catalyst: gene-CFP56_17602, obsolete gibberellin 12-aldehyde oxidase activity
Where:
  GA12 = gibberellin A12

Members (4): LOC112032780, LOC112032781, gene-CFP56_17602, gene-CFP56_26588

These steps make up the pathway: GA12 biosynthesis
Plant Reactome R-QSU-1119557; GO: gibberellin 12 biosynthetic process (GO:0033470)

Parent pathway: Hormone signaling, transport, and metabolism